# Nicotinate and nicotinamide metabolism - Mucilaginibacter geliditolerans
KEGG pathway mgei00760
Organism: Mucilaginibacter geliditolerans (Prokaryotes > Bacteria > Bacteroidota > Mucilaginibacter)
Projected from a reference pathway through KEGG orthologs, so not all of it need apply to this organism.
Only part of this genome's gene assignments is listed here.
Class: Metabolism > Metabolism of cofactors and vitamins

Reactions
  Iminoaspartate => Quinolinate. Quinolinate + 2 H2O + Orthophosphate <=> Iminoaspartate + Glycerone phosphate (R04292, EC 2.5.1.72). Catalysed by quinolinate synthase: nadA (HDF18_19040).
